A KEGG organism pathway
Organism: Maylandia zebra (zebra mbuna) (Eukaryotes > Animals > Fishes > other Teleostei)
Genes are placed on KEGG's reference pathway by orthology. The organism may not use every step.

## Genes
- ddx39b (101463626): spliceosome RNA helicase DDX39B isoform X2 [K12812; EC 5.6.2.7]
- xpo4 (101464308): exportin-4 [K25203]
- acin1a (101464651): apoptotic chromatin condensation inducer in the nucleus [K12875]
- upf2 (101464657): regulator of nonsense transcripts 2 isoform X1 [K14327]
- nxf1a (101464671): nuclear RNA export factor 1 isoform X1 [K14284]
- nup107 (101465516): nuclear pore complex protein Nup107 [K14301]
- nup153 (101465729): nuclear pore complex protein Nup153 [K14296]
- pom121 (101465787): nuclear pore complex protein Nup121 [K14316]
- nup54 (101465842): nucleoporin p54 isoform X1 [K14308]
- xpo1a (101465880): exportin-1 [K14290]
- ipo8 (101466118): importin-8 isoform X1 [K18755]
- acin1b (101466250): apoptotic chromatin condensation inducer in the nucleus isoform X1 [K12875]
- rangap1b (101466741): Ran GTPase-activating protein 1 [K14319]
- casc3 (101466821): protein CASC3 [K14323]
- nup210 (101467061): nuclear pore membrane glycoprotein 210 isoform X1 [K14314]
- kpna2 (101467133): importin subunit alpha-1 isoform X1 [K15043]
- ran (101467159): GTP-binding nuclear protein Ran [K07936]
- ipo9 (101467559): importin-9 [K20224]
- ipo5 (101467778): importin-5 [K20222]
- rbm8a (101467850): RNA-binding protein 8A isoform X1 [K12876]
- kpna5 (101468052): importin subunit alpha-6 [K15042]
- tnpo2b (101468124): transportin-2 [K18727]
- kpna2 (101468128): importin subunit alpha-1 [K15043]
- thoc6 (101468215): THO complex subunit 6 homolog isoform X2 [K13175]
- xpo7 (101468323): exportin-7 [K18460]
- ipo11 (101468462): importin-11 [K25201]
- thoc3 (101468795): THO complex subunit 3 [K12880]
- thoc5 (101468849): THO complex subunit 5 homolog [K13174]
- kpna1 (101468860): importin subunit alpha-5 [K23940]
- 101468950: nuclear cap-binding protein subunit 1 [K12882]
- nup35 (101469039): nucleoporin NUP35 [K14313]
- snupn (101469350): snurportin-1 [K13151]
- ndc1 (101469485): nucleoporin NDC1 [K14315]
- nup133 (101469873): nuclear pore complex protein Nup133 [K14300]
- 101469876: elongation factor 1-alpha 1 [K03231]
- 101469959: THO complex subunit 4 [K12881]
- senp2 (101470354): sentrin-specific protease 2 isoform X1 [K03345; EC 3.4.22.68]
- ddx19a (101470444): ATP-dependent RNA helicase DDX19A [K18655; EC 5.6.2.7]
- ranbp2 (101470621): E3 SUMO-protein ligase RanBP2 isoform X1 [K12172; EC 2.3.2.-]
- kpna4 (101470873): importin subunit alpha-3 [K23583]
- nxt2 (101471323): NTF2-related export protein 2 [K14285]
- tprb (101471482): nucleoprotein TPR [K09291]
- sumo3a (101472185): small ubiquitin-related modifier 3-like isoform X2 [K12160]
- phax (101472344): phosphorylated adapter RNA export protein [K14291]
- upf3a (101472608): regulator of nonsense transcripts 3A isoform X1 [K14328]
- eef1a1l3 (101472733): elongation factor 1-alpha [K03231]
- 101472848: RNA-binding protein with serine-rich domain 1 [K14325]
- 101472951: transportin-2 [K18727]
- nmd3 (101473188): 60S ribosomal export protein NMD3 [K07562]
- tnpo3 (101473952): transportin-3 isoform X2 [K15436]
- magoh (101474012): protein mago nashi [K12877]
- 101474040: SUMO-conjugating enzyme UBC9 [K10577]
- 101474207: eukaryotic initiation factor 4A-III [K13025; EC 5.6.2.7]
- sumo1 (101474245): small ubiquitin-related modifier 1 [K12160]
- ipo4 (101474462): importin-4 [K20221]
- nup43 (101474483): nucleoporin Nup43 [K14305]
- nup98 (101474771): nuclear pore complex protein Nup98-Nup96 isoform X3 [K14297]
- xpo5 (101474856): exportin-5 [K14289]
- kpnb1 (101475278): importin subunit beta-1 [K14293]
- srrm1 (101475408): serine/arginine repetitive matrix protein 1 isoform X1 [K13171]
- rae1 (101475743): mRNA export factor isoform X1 [K14298]
- nup205 (101476300): nuclear pore complex protein Nup205 isoform X1 [K14310]
- 101476741: importin-13 [K25202]
- nup88 (101477304): nuclear pore complex protein Nup88 [K14318]
- thoc7 (101477436): THO complex subunit 7 homolog [K13176]
- nup37 (101477546): LOW QUALITY PROTEIN: nucleoporin Nup37 [K14302]
- tmem33 (101477952): transmembrane protein 33 [K20724]
- thoc1 (101477998): THO complex subunit 1 [K12878]
- nup93 (101478010): nuclear pore complex protein Nup93 isoform X1 [K14309]
- xpot (101478157): exportin-T [K14288]
- gle1 (101478318): nucleoporin GLE1 isoform X1 [K18723]
- nup155 (101478524): nuclear pore complex protein Nup155 [K14312]
- alyref (101478884): THO complex subunit 4 isoform X1 [K12881]
- kpna3 (101479238): importin subunit alpha-4 [K23583]
- ahctf1 (101479371): protein ELYS [K25129]
- sumo3b (101479826): small ubiquitin-related modifier 3 [K12160]
- xpo1b (101480205): exportin-1 isoform X1 [K14290]
- nup50 (101480245): nuclear pore complex protein Nup50 [K14295]
- kpna7 (101480423): importin subunit alpha-8 [K15043]
- rangap1a (101480690): Ran GTPase-activating protein 1 [K14319]
- ipo7 (101480745): importin-7 [K20223]
- cse1l (101481223): exportin-2 [K18423]
- pym1 (101481461): partner of Y14 and mago [K14294]
- 101481587: regulator of nonsense transcripts 1 isoform X2 [K14326; EC 5.6.2.5, 5.6.2.3]
- tpra (101481741): nucleoprotein TPR [K09291]
- ncbp2 (101481970): nuclear cap-binding protein subunit 2 [K12883]
- 101482309: elongation factor 1-alpha [K03231]
- nup62l (101482337): nuclear pore glycoprotein p62 [K14306]
- kpna6 (101482643): importin subunit alpha-7 [K15042]
- 101482897: elongation factor 1-alpha [K03231]
- nup160 (101482994): nuclear pore complex protein Nup160 [K14303]
- xpo6 (101483001): exportin-6 [K25204]
- rnps1 (101483110): RNA-binding protein with serine-rich domain 1 [K14325]
- sec13 (101484430): protein SEC13 homolog [K14004]
- tnpo1 (101484582): transportin-1 [K18752]
- 101484743: importin-13 [K25202]
- sumo2a (101485310): small ubiquitin like modifier 2a [K12160]
- nup188 (101485349): nucleoporin NUP188 homolog [K14311]
- seh1l (101485381): nucleoporin SEH1 isoform X1 [K14299]
- nup58 (101485522): nucleoporin p58/p45 isoform X1 [K14307]
- eef1a1a (101485550): elongation factor 1-alpha 1 [K03231]
- upf3b (101485607): regulator of nonsense transcripts 3B [K14328]
- nup85 (101485755): nuclear pore complex protein Nup85 [K14304]
- 101486041: small ubiquitin-related modifier 2 isoform X1 [K12160]
- thoc2 (101486105): THO complex subunit 2 [K12879]
- pnn (101486344): pinin [K13114]
- 101486461: regulator of nonsense transcripts 1 [K14326; EC 5.6.2.5, 5.6.2.3]
- aaas (101486952): aladin isoform X1 [K14320]
- ube2ib (101487009): SUMO-conjugating enzyme UBC9 [K10577]
- ddx19b (101487429): ATP-dependent RNA helicase DDX19B [K18655; EC 5.6.2.7]
- nup214 (101487745): nuclear pore complex protein Nup214 isoform X1 [K14317]
- nup42 (101487911): nucleoporin-like protein 2 [K14321]
- sap18 (101487920): histone deacetylase complex subunit SAP18 [K14324]
- eif4a3 (112429996): eukaryotic initiation factor 4A-III [K13025; EC 5.6.2.7]
- ncbp1 (112430036): nuclear cap-binding protein subunit 1 [K12882]
- 112431382: nuclear pore complex protein Nup98-Nup96 [K14297]
- 112434176: nuclear pore complex protein Nup160 [K14303]
- 112434433: nuclear pore complex protein Nup37 [K14302]
- sumo2 (112434737): small ubiquitin-related modifier 2 isoform X1 [K12160]
- 112434738: nuclear pore complex protein Nup85 [K14304]
- 112435392: nuclear pore complex protein Nup98-Nup96 [K14297]

This pathway is Nucleocytoplasmic transport - Maylandia zebra (zebra mbuna).
KEGG pathway mze03013
Class: Genetic Information Processing > Translation

The exchange of molecules between the nucleus and cytoplasm is mediated through nuclear pore complexes (NPCs) embedded in the nuclear envelope. The NPC is composed of highly conserved, distinct structural modules: the inner pore ring, the cytoplasmic and nuclear rings as well as the cytoplasmic filaments and the nuclear basket. Nuclear transport receptors (e.g. importins and exportins) mediate translocation of cargos through the NPC. Cargo proteins harbouring a nuclear export signal (NES) bind to exportins and Ran-GTP to form an export complex in the nucleoplasm. Nuclear export of bulk mRNA is provided by the non-karyopherin transport proteins TAP-p15 in a Ran-GTP-independent manner. Several EJC factors are known to function in mRNA export.

## Related pathways
- mRNA surveillance pathway
